phaeogem Undaria pinnatifida: pyridine nucleotide cycling (plants)
Organism: Undaria pinnatifida
5 reactions and 21 genes.

1. Nicotinate D-ribonucleotide:pyrophosphate phosphoribosyltransferase
   nicotinate + 5-phospho-α-D-ribose 1-diphosphate + ATP + H2O => β-nicotinate D-ribonucleotide + diphosphate + ADP + phosphate  (cytosol)
   Genes: (UNPIN0761CG0110 and UNPIN1887CG0010) or (UNPIN0761CG0120) or (UNPIN0761CG0120 and UNPIN0761CG0110 and UNPIN1887CG0010)

2. ATP:nicotinamide-nucleotide adenylyltransferase
   β-nicotinate D-ribonucleotide + ATP + H+ => nicotinate adenine dinucleotide + diphosphate  (cytosol)
   Genes: (UNPIN0175CG0090) or (UNPIN0912CG0020) or (UNPIN0639CG0120)

3. Deamido-NAD+:L-glutamine amido-ligase (AMP-forming)
   ATP + nicotinate adenine dinucleotide + L-glutamine + H2O => H+ + L-glutamate + AMP + diphosphate + NAD+  (cytosol)
   Genes: UNPIN0002CG0460

4. Nicotinamide ribonucleotide phosphohydrolase
   β-nicotinamide D-ribonucleotide + H2O => 1-(β-D ribofuranosyl)nicotinamide + phosphate  (cytosol)
   Genes: (UNPIN2174CG0040 and UNPIN0106CG0420) or (UNPIN1181CG0020 and UNPIN2748CG0010) or (UNPIN0036CG0160 and UNPIN0036CG0150 and UNPIN3779CG0010) or (UNPIN0053CG0430) or (UNPIN0042CG0210) or (UNPIN0036CG0150) or (UNPIN0223CG0210) or (UNPIN0106CG0420) or (UNPIN0073CG0300) or (UNPIN0180CG0350) or (UNPIN2174CG0040) or (UNPIN0551CG0030)

5. N-Ribosylnicotinamide ribohydrolase
   1-(β-D ribofuranosyl)nicotinamide + H2O => D-ribofuranose + nicotinamide + H+  (cytosol)
   Genes: UNPIN0480CG0160

Genes: UNPIN0002CG0460, UNPIN0175CG0090, UNPIN0912CG0020, UNPIN0639CG0120, UNPIN0761CG0110, UNPIN1887CG0010, UNPIN0761CG0120, UNPIN2174CG0040, UNPIN0106CG0420, UNPIN1181CG0020, UNPIN2748CG0010, UNPIN0036CG0160, UNPIN0036CG0150, UNPIN3779CG0010, UNPIN0053CG0430, UNPIN0042CG0210, UNPIN0223CG0210, UNPIN0073CG0300, UNPIN0180CG0350, UNPIN0551CG0030, UNPIN0480CG0160